Organism: Mesorhizobium denitrificans. Proteins placed by automatic annotation (unreviewed entries).

Sub-pathway: CDP-diacylglycerol from sn-glycerol 3-phosphate
Step 3 of 3: phosphatidate cytidylyltransferase (EC 2.7.7.41). Genes: DY251_11800 (A0A371XDU1)
  a 1,2-diacyl-sn-glycero-3-phosphate + CTP + H(+) = a CDP-1,2-diacyl-sn-glycerol + diphosphate [RHEA:16229]

Pathway: CDP-diacylglycerol biosynthesis (phospholipid metabolism) in Mesorhizobium denitrificans.
